L-valine biosynthesis in Sulfitobacter delicatus

Class: Amino-acid biosynthesis. Proteins placed by automatic annotation (unreviewed entries).

Sub-pathway: L-valine from pyruvate
Step 1 of 4: acetolactate synthase (EC 2.2.1.6). Genes: SAMN04489759_10249 (A0A1G7KJV6), SAMN04489759_10250 (A0A1G7KJZ8)
  2 pyruvate + H(+) = (2S)-2-acetolactate + CO2 [RHEA:25249]
Step 2 of 4: ketol-acid reductoisomerase (NADP(+)) (EC 1.1.1.86); ketol-acid reductoisomerase [NAD(P)(+)] (EC 1.1.1.383). Genes: ilvC (SAMN04489759_102240, A0A1G7L914)
  (2R)-2,3-dihydroxy-3-methylbutanoate + NADP(+) = (2S)-2-acetolactate + NADPH + H(+) [RHEA:22068]
  (2R,3R)-2,3-dihydroxy-3-methylpentanoate + NADP(+) = (S)-2-ethyl-2-hydroxy-3-oxobutanoate + NADPH + H(+) [RHEA:13493]
Step 3 of 4: dihydroxy-acid dehydratase (EC 4.2.1.9). Genes: ilvD (SAMN04489759_101275, A0A1G7I0S3)
  (2R,3R)-2,3-dihydroxy-3-methylpentanoate = (S)-3-methyl-2-oxopentanoate + H2O [RHEA:27694]
  (2R)-2,3-dihydroxy-3-methylbutanoate = 3-methyl-2-oxobutanoate + H2O [RHEA:24809]
Step 4 of 4: branched-chain-amino-acid transaminase (EC 2.6.1.42). Genes: ilvE (SAMN04489759_11264, A0A1G7XBR9)
  L-valine + 2-oxoglutarate = 3-methyl-2-oxobutanoate + L-glutamate [RHEA:24813]
  L-leucine + 2-oxoglutarate = 4-methyl-2-oxopentanoate + L-glutamate [RHEA:18321]
  L-isoleucine + 2-oxoglutarate = (S)-3-methyl-2-oxopentanoate + L-glutamate [RHEA:24801]
